2-deoxy-D-ribose 1-phosphate degradation in Desulfurococcus mucosus DSM 2162

Class: Carbohydrate degradation. Proteins placed by automatic annotation (unreviewed entries).

Sub-pathway: D-glyceraldehyde 3-phosphate and acetaldehyde from 2-deoxy-alpha-D-ribose 1-phosphate
Step 2 of 2: deoxyribose-phosphate aldolase (EC 4.1.2.4). Genes: deoC (Desmu_0683, E8R914)
  2-deoxy-D-ribose 5-phosphate = D-glyceraldehyde 3-phosphate + acetaldehyde [RHEA:12821]
